Organism: Xanthomarina spongicola. Proteins placed by automatic annotation (unreviewed entries).

Sub-pathway: heme A from heme O
Step 1 of 1: heme a synthase (EC 1.17.99.9). Genes: ctaA (LX78_02524, A0A316DLX0)
  Fe(II)-heme o + 2 A + H2O = Fe(II)-heme a + 2 AH2 [RHEA:63388]

Pathway: heme A biosynthesis (porphyrin-containing compound metabolism) in Xanthomarina spongicola.
